MapMan bin: Redox homeostasis > enzymatic reactive oxygen scavenging > superoxide dismutase activities > copper chaperone (CCS)
Species: Trochodendron aralioides
Database: MapMan bin assignment (PLAZA 5.0)
Identifier: 10.2.1.4
Parent bin: Redox homeostasis > enzymatic reactive oxygen scavenging > superoxide dismutase activities

Genes assigned to this bin (2):
- TAR374G0182
- TAR629G1125
